A KEGG organism pathway
Organism: Pyramidobacter sp. YE332 (Prokaryotes > Bacteria > Synergistota > Pyramidobacter)
Genes are placed on KEGG's reference pathway by orthology. The organism may not use every step.

## Reaction sequence 1
1. Cob(II)yrinate a,c diamide => Adenosyl cobyrinate a,c diamide. 2 ATP + 2 Cob(II)yrinate a,c diamide + [Reduced NADPH---hemoprotein reductase] <=> 2 Triphosphate + 2 Adenosyl cobyrinate a,c diamide + [Oxidized NADPH---hemoprotein reductase] (R12184, EC 2.5.1.17). Catalysed by cob(I)alamin adenosyltransferase: RAH42_08815.
2. Adenosyl cobyrinate a,c diamide => Adenosyl cobyrinate hexaamide. Adenosyl cobyrinate a,c diamide + 4 L-Glutamine + 4 ATP + 4 H2O <=> Adenosyl cobyrinate hexaamide + 4 L-Glutamate + 4 Orthophosphate + 4 ADP (R05225, EC 6.3.5.10). Catalysed by adenosylcobyric acid synthase: RAH42_01030.
3. Adenosyl cobyrinate hexaamide => Adenosyl cobinamide. ATP + Adenosyl cobyrinate hexaamide + (R)-1-Aminopropan-2-ol <=> ADP + Orthophosphate + Adenosyl cobinamide (R07302, EC 6.3.1.10). Catalysed by adenosylcobinamide-phosphate synthase: cbiB (RAH42_12560).
4. Adenosyl cobinamide => Adenosyl cobinamide phosphate. Adenosyl cobinamide + ATP <=> Adenosyl cobinamide phosphate + ADP (R05221, EC 2.7.1.156). Catalysed by adenosylcobinamide kinase / adenosylcobinamide-phosphate guanylyltransferase: RAH42_11070, RAH42_12575. Alternatively: Adenosyl cobinamide + GTP <=> Adenosyl cobinamide phosphate + GDP (R06558, EC 2.7.1.156). Catalysed by adenosylcobinamide kinase / adenosylcobinamide-phosphate guanylyltransferase: RAH42_11070, RAH42_12575.
Alternative to steps 3-4: Adenosyl cobyrinate hexaamide => Adenosyl cobinamide phosphate. Adenosyl cobyrinate hexaamide + D-1-Aminopropan-2-ol O-phosphate + ATP <=> Adenosyl cobinamide phosphate + ADP + Orthophosphate (R06529, EC 6.3.1.10). Catalysed by adenosylcobinamide-phosphate synthase: cbiB.
5. Adenosyl cobinamide phosphate => Adenosine-GDP-cobinamide. Adenosyl cobinamide phosphate + GTP <=> Adenosine-GDP-cobinamide + Diphosphate (R05222, EC 2.7.7.62). Catalysed by adenosylcobinamide kinase / adenosylcobinamide-phosphate guanylyltransferase: RAH42_11070, RAH42_12575.
6. New starting compound: Dimethylbenzimidazole => N1-(5-Phospho-alpha-D-ribosyl)-5,6-dimethylbenzimidazole. Nicotinate D-ribonucleotide + Dimethylbenzimidazole <=> Nicotinate + N1-(5-Phospho-alpha-D-ribosyl)-5,6-dimethylbenzimidazole + H+ (R04148, EC 2.4.2.21). Catalysed by nicotinate-nucleotide--dimethylbenzimidazole phosphoribosyltransferase: cobT (RAH42_12585).
7. N1-(5-Phospho-alpha-D-ribosyl)-5,6-dimethylbenzimidazole => alpha-Ribazole. N1-(5-Phospho-alpha-D-ribosyl)-5,6-dimethylbenzimidazole + H2O <=> alpha-Ribazole + Orthophosphate (R04594, EC 3.1.3.73). Catalysed by ribonuclease H / adenosylcobalamin/alpha-ribazole phosphatase: RAH42_12565.
8. Adenosine-GDP-cobinamide + alpha-Ribazole => Cobamide coenzyme. Cobamide coenzyme + GMP <=> Adenosine-GDP-cobinamide + alpha-Ribazole (R05223, EC 2.7.8.26). Catalysed by adenosylcobinamide-GDP ribazoletransferase: RAH42_12570.

## Reaction sequence 2 (genes listed for only part of it)
1. Uroporphyrinogen III => Precorrin 2. 2 S-Adenosyl-L-methionine + Uroporphyrinogen III <=> 2 S-Adenosyl-L-homocysteine + Precorrin 2 (R03194, EC 2.1.1.107). Catalysed by uroporphyrinogen III methyltransferase / synthase: cobA (RAH42_10415).
2. Precorrin 2 => Sirohydrochlorin. Reaction R03947. No gene is listed for this step.
3. Sirohydrochlorin => Cobalt-sirohydrochlorin. Sirohydrochlorin + Cobalt ion <=> Cobalt-sirohydrochlorin + 2 H+ (R05807, EC 4.99.1.3). Catalysed by sirohydrochlorin cobaltochelatase: RAH42_10485.
4. Cobalt-sirohydrochlorin => Cobalt-factor III. Cobalt-sirohydrochlorin + S-Adenosyl-L-methionine <=> Cobalt-factor III + S-Adenosyl-L-homocysteine (R05808, EC 2.1.1.151). Catalysed by precorrin-2/cobalt-factor-2 C20-methyltransferase: RAH42_10465.
5. Cobalt-factor III => Cobalt-precorrin 4. S-Adenosyl-L-methionine + Cobalt-factor III + Reduced acceptor <=> S-Adenosyl-L-homocysteine + Cobalt-precorrin 4 + Acceptor (R11580, EC 2.1.1.272). Catalysed by precorrin-3B C17-methyltransferase / cobalt-factor III methyltransferase: cobJ (RAH42_10430).
6. Cobalt-precorrin 4 => Cobalt-precorrin 5A. Cobalt-precorrin 4 + S-Adenosyl-L-methionine <=> Cobalt-precorrin 5A + S-Adenosyl-L-homocysteine (R05810, EC 2.1.1.271). Catalysed by precorrin-4/cobalt-precorrin-4 C11-methyltransferase: cobM (RAH42_10440).
7. Cobalt-precorrin 5A => Cobalt-precorrin 5B. Cobalt-precorrin 5A + H2O <=> Cobalt-precorrin 5B + Acetaldehyde (R07772, EC 3.7.1.12). Catalysed by cobalt-precorrin 5A hydrolase: RAH42_10435.
8. Cobalt-precorrin 5B => Cobalt-precorrin 6. Cobalt-precorrin 5B + S-Adenosyl-L-methionine <=> Cobalt-precorrin 6 + S-Adenosyl-L-homocysteine (R07773, EC 2.1.1.195). Catalysed by cobalt-precorrin-5B (C1)-methyltransferase: cbiD (RAH42_10450).
9. Cobalt-precorrin 6 => Cobalt-dihydro-precorrin 6. Cobalt-precorrin 6 + NADH + H+ <=> Cobalt-dihydro-precorrin 6 + NAD+ (R05812, EC 1.3.1.106). Catalysed by precorrin-6A/cobalt-precorrin-6A reductase: cobK (RAH42_10425).
10. Cobalt-dihydro-precorrin 6 => Cobalt-precorrin 7. Cobalt-dihydro-precorrin 6 + S-Adenosyl-L-methionine <=> Cobalt-precorrin 7 + S-Adenosyl-L-homocysteine + CO2 (R07774, EC 2.1.1.196). Catalysed by precorrin-6B C5,15-methyltransferase / cobalt-precorrin-6B C5,C15-methyltransferase: cbiE (RAH42_10445).
11. Cobalt-precorrin 7 => Cobalt-precorrin 8. Cobalt-precorrin 7 + S-Adenosyl-L-methionine <=> Cobalt-precorrin 8 + S-Adenosyl-L-homocysteine (R07775, EC 2.1.1.289). Catalysed by precorrin-6B C5,15-methyltransferase / cobalt-precorrin-6B C5,C15-methyltransferase: cbiE.
12. Cobalt-precorrin 8 <=> Cobyrinate (R05814, EC 5.4.99.60). Catalysed by precorrin-8X/cobalt-precorrin-8 methylmutase: RAH42_10455.
13. Cobyrinate => Cob(II)yrinate a,c diamide. Cobyrinate + 2 L-Glutamine + 2 ATP + 2 H2O <=> Cob(II)yrinate a,c diamide + 2 L-Glutamate + 2 ADP + 2 Orthophosphate (R05815, EC 6.3.5.11). Catalysed by cobyrinic acid a,c-diamide synthase: RAH42_10405.

## Reaction sequence 3 (genes listed for only part of it)
1. Uroporphyrinogen III => Precorrin 2. Reaction R03194 (cobA), as in step 1 of reaction sequence 2.
2. Precorrin 2 => Precorrin 3A. S-Adenosyl-L-methionine + Precorrin 2 <=> S-Adenosyl-L-homocysteine + Precorrin 3A + H+ (R03948, EC 2.1.1.130). Catalysed by precorrin-2/cobalt-factor-2 C20-methyltransferase: RAH42_10465.
3. Precorrin 3A => Precorrin 3B. Reaction R05217. No gene is listed for this step.
4. Precorrin 3B => Precorrin 4. S-Adenosyl-L-methionine + Precorrin 3B <=> S-Adenosyl-L-homocysteine + Precorrin 4 (R05180, EC 2.1.1.131). Catalysed by precorrin-3B C17-methyltransferase / cobalt-factor III methyltransferase: cobJ.
5. Precorrin 4 => Precorrin 5. S-Adenosyl-L-methionine + Precorrin 4 <=> S-Adenosyl-L-homocysteine + Precorrin 5 (R05181, EC 2.1.1.133). Catalysed by precorrin-4/cobalt-precorrin-4 C11-methyltransferase: cobM.
6. Precorrin 5 => Precorrin 6X. Reaction R05219. No gene is listed for this step.
7. Precorrin 6X => Precorrin 6Y. Precorrin 6Y + NADP+ <=> Precorrin 6X + NADPH + H+ (R05150, EC 1.3.1.54). Catalysed by precorrin-6A/cobalt-precorrin-6A reductase: cobK.
8. Precorrin 6Y => Precorrin 8X. 2 S-Adenosyl-L-methionine + Precorrin 6Y <=> 2 S-Adenosyl-L-homocysteine + Precorrin 8X + CO2 (R05149, EC 2.1.1.132). Catalysed by precorrin-6B C5,15-methyltransferase / cobalt-precorrin-6B C5,C15-methyltransferase: cbiE.
9. Precorrin 8X <=> Hydrogenobyrinate (R05177, EC 5.4.99.61). Catalysed by precorrin-8X/cobalt-precorrin-8 methylmutase: RAH42_10455.
10. Hydrogenobyrinate => Hydrogenobyrinate a,c diamide. Hydrogenobyrinate + 2 L-Glutamine + 2 ATP + 2 H2O <=> Hydrogenobyrinate a,c diamide + 2 Orthophosphate + 2 L-Glutamate + 2 ADP (R05224, EC 6.3.5.9). Catalysed by cobyrinic acid a,c-diamide synthase: RAH42_10405.
11. Hydrogenobyrinate a,c diamide => Cob(II)yrinate a,c diamide. Reaction R05227. No gene is listed for this step.

## Reaction sequence 4 (genes listed for only part of it)
1. L-Glutamate => L-Glutamyl-tRNA(Glu). tRNA(Glu) + L-Glutamate + ATP <=> L-Glutamyl-tRNA(Glu) + Diphosphate + AMP (R05578, EC 6.1.1.17). Catalysed by glutamyl-tRNA synthetase: gltX (RAH42_06725).
2. L-Glutamyl-tRNA(Glu) => (S)-4-Amino-5-oxopentanoate. Reaction R04109. No gene is listed for this step.
3. (S)-4-Amino-5-oxopentanoate => 5-Aminolevulinate. Reaction R02272. No gene is listed for this step.
4. 5-Aminolevulinate => Porphobilinogen. 2 5-Aminolevulinate <=> Porphobilinogen + 2 H2O (R00036, EC 4.2.1.24). Catalysed by porphobilinogen synthase: hemB (RAH42_10410).
5. Porphobilinogen => Hydroxymethylbilane. 4 Porphobilinogen + H2O <=> Hydroxymethylbilane + 4 Ammonia (R00084, EC 2.5.1.61). Catalysed by hydroxymethylbilane synthase: hemC (RAH42_10420).
6. Hydroxymethylbilane => Uroporphyrinogen III. Hydroxymethylbilane <=> Uroporphyrinogen III + H2O (R03165, EC 4.2.1.75). Catalysed by uroporphyrinogen III methyltransferase / synthase: cobA.
7. Uroporphyrinogen III => Coproporphyrinogen III. Uroporphyrinogen III <=> Coproporphyrinogen III + 4 CO2 (R03197, EC 4.1.1.37). Catalysed by uroporphyrinogen decarboxylase: RAH42_04320.
8. Coproporphyrinogen III => Protoporphyrinogen IX. Reaction R03220 or R06895. No gene is listed for this step.
9. Protoporphyrinogen IX => Protoporphyrin. Reaction R03222 or R09489 or R12605. No gene is listed for this step.
10. Protoporphyrin => Heme. Reaction R00310. No gene is listed for this step.

## Further reactions
Cob(I)yrinate a,c diamide => Adenosyl cobyrinate a,c diamide. Cob(I)yrinate a,c diamide + ATP <=> Adenosyl cobyrinate a,c diamide + Triphosphate (R05220, EC 2.5.1.17). Catalysed by cob(I)alamin adenosyltransferase: RAH42_08815.
Uroporphyrinogen I => Coproporphyrinogen I. Uroporphyrinogen I <=> Coproporphyrinogen I + 4 CO2 (R04972, EC 4.1.1.37). Catalysed by uroporphyrinogen decarboxylase: RAH42_04320.
Cob(I)alamin => Cobamide coenzyme. ATP + Cob(I)alamin <=> Triphosphate + Cobamide coenzyme (R01492, EC 2.5.1.17). Catalysed by cob(I)alamin adenosyltransferase: RAH42_08815.
L-Threonine O-3-phosphate => D-1-Aminopropan-2-ol O-phosphate. L-Threonine O-3-phosphate <=> D-1-Aminopropan-2-ol O-phosphate + CO2 (R06530, EC 4.1.1.81). Catalysed by threonine-phosphate decarboxylase: RAH42_11740, RAH42_12540.
Cobinamide => Adenosyl cobinamide. ATP + Cobinamide <=> Triphosphate + Adenosyl cobinamide (R07268, EC 2.5.1.17). Catalysed by cob(I)alamin adenosyltransferase: RAH42_08815.

The pathway described above: Porphyrin metabolism - Pyramidobacter sp. YE332
KEGG pathway pyy00860
Class: Metabolism > Metabolism of cofactors and vitamins

Porphyrins are a group of chemical compounds with the backbone ring structure consisting of four linked pyrrole units. Metal complexes of porphyrins, as well as those of corrinoids with the one-carbon shorter ring structure, play important biological roles. They include iron-containing heme, magnesium-containing chlorophyll, nickel-containing coenzyme F430 and cobalt-containing cobamide (such as vitamin B12 coenzyme) as shown in this map.

## Modules complete in this genome
Cobalamin biosynthesis, cobyrinate a,c-diamide => cobalamin (M00122)
